A KEGG organism pathway
Organism: Desulfofundulus kuznetsovii (Prokaryotes > Bacteria > Clostridia > Desulfofundulus)
The steps and any description are KEGG's general ones. This genome's genes are matched to them by orthology.

[Reaction sequence 1 (genes listed for only part of it)]
Step 1: L-Aspartate => 4-Phospho-L-aspartate. ATP + L-Aspartate <=> ADP + 4-Phospho-L-aspartate (R00480, EC 2.7.2.4). Catalysed by aspartate kinase: Desku_2525.
Step 2: 4-Phospho-L-aspartate => L-Aspartate 4-semialdehyde. L-Aspartate 4-semialdehyde + Orthophosphate + NADP+ <=> 4-Phospho-L-aspartate + NADPH + H+ (R02291, EC 1.2.1.11). Catalysed by aspartate-semialdehyde dehydrogenase: Desku_2526.
Step 3: L-Aspartate 4-semialdehyde <=> L-Homoserine. L-Homoserine + NAD+ <=> L-Aspartate 4-semialdehyde + NADH + H+ (R01773, EC 1.1.1.3). Catalysed by homoserine dehydrogenase: Desku_1833. Alternatively: L-Homoserine + NADP+ <=> L-Aspartate 4-semialdehyde + NADPH + H+ (R01775, EC 1.1.1.3). Catalysed by homoserine dehydrogenase: Desku_1833.
Step 4: L-Homoserine <=> O-Succinyl-L-homoserine. Reaction R01777. No gene is listed for this step.
Step 5: O-Succinyl-L-homoserine => L-Cystathionine. Reaction R03260. No gene is listed for this step.
Step 6: From the product of step 3: L-Homoserine => O-Phospho-L-homoserine. ATP + L-Homoserine <=> ADP + O-Phospho-L-homoserine (R01771, EC 2.7.1.39). Catalysed by homoserine kinase: Desku_1832.
Step 7: O-Phospho-L-homoserine => L-Cystathionine. Reaction R13363. No gene is listed for this step.
Step 8: L-Cystathionine => L-Homocysteine. Reaction R01286. No gene is listed for this step.
Step 9: L-Homocysteine => L-Methionine. Reaction R00946 or R04405. No gene is listed for this step.

[Reaction sequence 2 (genes listed for only part of it)]
Step 1: L-Methionine => S-Adenosyl-L-methionine. Orthophosphate + Diphosphate + S-Adenosyl-L-methionine <=> ATP + L-Methionine + H2O (R00177, EC 2.5.1.6). Catalysed by S-adenosylmethionine synthetase: Desku_3358.
Step 2: S-Adenosyl-L-methionine => S-Adenosyl-L-homocysteine. Reaction R04858. No gene is listed for this step.
Step 3: S-Adenosyl-L-homocysteine => L-Homocysteine. S-Adenosyl-L-homocysteine + H2O <=> Adenosine + L-Homocysteine (R00192, EC 3.13.2.1). Catalysed by adenosylhomocysteinase: Desku_2279.
Step 4: L-Serine + L-Homocysteine => L-Cystathionine. Reaction R01290. No gene is listed for this step.

[Further reactions]
  S-Adenosyl-L-methionine => S-Adenosylmethioninamine. S-Adenosyl-L-methionine + H+ <=> S-Adenosylmethioninamine + CO2 (R00178, EC 4.1.1.50). Catalysed by S-adenosylmethionine decarboxylase: Desku_1099, Desku_1555.
  S-Adenosylmethioninamine => 5'-Methylthioadenosine. S-Adenosylmethioninamine + Putrescine <=> 5'-Methylthioadenosine + Spermidine (R01920, EC 2.5.1.16). Catalysed by spermidine synthase: Desku_1068.
  5'-Methylthioadenosine => S-Methyl-5-thio-D-ribose 1-phosphate. 5'-Methylthioadenosine + Orthophosphate <=> Adenine + S-Methyl-5-thio-D-ribose 1-phosphate (R01402, EC 2.4.2.28). Catalysed by purine-nucleoside/S-methyl-5'-thioadenosine phosphorylase / adenosine deaminase: Desku_1177.
  S-Methyl-5-thio-D-ribose 1-phosphate <=> S-Methyl-5-thio-D-ribulose 1-phosphate (R04420, EC 5.3.1.23). Catalysed by methylthioribose-1-phosphate isomerase: Desku_2280.
  L-Serine <=> O-Acetyl-L-serine. L-Serine + Acetyl-CoA <=> O-Acetyl-L-serine + CoA (R00586, EC 2.3.1.30). Catalysed by serine O-acetyltransferase: Desku_3143.
  5'-Methylthioadenosine => 5'-S-Methyl-5'-thioinosine. 5'-Methylthioadenosine + H2O <=> 5'-S-Methyl-5'-thioinosine + Ammonia (R09660, EC 3.5.4.31). Catalysed by 5-methylthioadenosine/S-adenosylhomocysteine deaminase: Desku_2277.
  5'-S-Methyl-5'-thioinosine => S-Methyl-5-thio-D-ribose 1-phosphate. 5'-S-Methyl-5'-thioinosine + Orthophosphate <=> Hypoxanthine + S-Methyl-5-thio-D-ribose 1-phosphate (R09668, EC 2.4.2.44). Catalysed by 5'-methylthioinosine phosphorylase: Desku_2281.
  L-Aspartate 4-semialdehyde => L-Homocysteine. Hydrogen sulfide + L-Aspartate 4-semialdehyde + 2 Reduced ferredoxin + 2 H+ <=> L-Homocysteine + H2O + 2 Oxidized ferredoxin (R12505, EC 2.8.1.16). Catalysed by L-aspartate semialdehyde sulfurtransferase: Desku_1645; L-aspartate semialdehyde sulfurtransferase ferredoxin: Desku_1646.
  S-Inosyl-L-homocysteine => S-Adenosyl-L-homocysteine. S-Adenosyl-L-homocysteine + H2O <=> S-Inosyl-L-homocysteine + Ammonia (R00193, EC 3.5.4.28). Catalysed by 5-methylthioadenosine/S-adenosylhomocysteine deaminase: Desku_2277.
  2-Oxobutanoate <=> (S)-2-Aminobutanoate. (S)-2-Aminobutanoate + 2-Oxoglutarate <=> 2-Oxobutanoate + L-Glutamate (R10991, EC 2.6.1.42). Catalysed by branched-chain amino acid aminotransferase: Desku_2269, Desku_2894.
  3-Sulfino-L-alanine => 3-Sulfinylpyruvate. 3-Sulfino-L-alanine + 2-Oxoglutarate <=> 3-Sulfinylpyruvate + L-Glutamate (R02619, EC 2.6.1.1). Catalysed by aspartate aminotransferase: Desku_1302; aspartate aminotransferase: Desku_1268.
  Mercaptopyruvate => 3-Mercaptolactate. 3-Mercaptolactate + NAD+ <=> Mercaptopyruvate + NADH + H+ (R03104, EC 1.1.1.27). Catalysed by L-lactate dehydrogenase: Desku_2901.
  L-Cysteine <=> Mercaptopyruvate. L-Cysteine + 2-Oxoglutarate <=> Mercaptopyruvate + Glutamate (R00896, EC 2.6.1.1). Catalysed by aspartate aminotransferase: Desku_1302; aspartate aminotransferase: Desku_1268.
  L-Cysteate <=> 3-Sulfopyruvate. L-Cysteate + 2-Oxoglutarate <=> 3-Sulfopyruvate + L-Glutamate (R02433, EC 2.6.1.1). Catalysed by aspartate aminotransferase: Desku_1302; aspartate aminotransferase: Desku_1268.
  3-Phosphonooxypyruvate <=> 3-Phospho-D-glycerate. 3-Phospho-D-glycerate + NAD+ <=> 3-Phosphonooxypyruvate + NADH + H+ (R01513, EC 1.1.1.95). Catalysed by D-3-phosphoglycerate dehydrogenase / 2-oxoglutarate reductase: Desku_0010, Desku_3079.
  (S)-3-Sulfolactate <=> 3-Sulfopyruvate. (S)-3-Sulfolactate + NAD+ <=> 3-Sulfopyruvate + NADH + H+ (R05693, EC 1.1.1.310). Catalysed by (S)-sulfolactate dehydrogenase: Desku_0182.
  (2R)-3-Sulfolactate <=> 3-Sulfopyruvate. (2R)-3-Sulfolactate + NAD+ <=> 3-Sulfopyruvate + NADH + H+ (R07136, EC 1.1.1.37). Catalysed by malate dehydrogenase: Desku_1368.
  (2R)-3-Sulfolactate => HSO3- + Pyruvate. (2R)-3-Sulfolactate <=> Pyruvate + HSO3- (R07633, EC 4.4.1.24). Catalysed by (2R)-sulfolactate sulfo-lyase subunit alpha: Desku_3257; (2R)-sulfolactate sulfo-lyase subunit beta: Desku_3258.

[Other genes on the map]
  Desku_0550: cysteine synthase

The pathway described above: Cysteine and methionine metabolism - Desulfofundulus kuznetsovii
KEGG pathway dku00270
Class: Metabolism > Amino acid metabolism

[Modules complete in this genome]
  Cysteine biosynthesis, serine => cysteine (M00021)
